Phenylacetate degradation in Kribbella steppae

Class: Aromatic compound metabolism. Proteins placed by automatic annotation (unreviewed entries).

Member: phenylacetate--CoA ligase (EC 6.2.1.30). Genes: EV652_1264 (A0A4R2GSW3)
  2-phenylacetate + ATP + CoA = phenylacetyl-CoA + AMP + diphosphate [RHEA:20956]
